# Multi-process regulation > Programmed Cell Death (PCD) system > vacuole-mediated cell death > cysteine protease (XCP)

Organism: Spirodela polyrhiza
Source: MapMan bin assignment (PLAZA 5.0)

Genes assigned to this bin (1):
- Spipo5G0015100

Identifier: 27.2.4.4
Parent bin: Multi-process regulation > Programmed Cell Death (PCD) system > vacuole-mediated cell death
